Organism: Setaria italica
Source: MapMan bin assignment (PLAZA 5.0)

Genes assigned to this bin (4):
Seita.1G130900, Seita.3G009200, Seita.2G167200, Seita.9G118700

MapMan bin: Protein homeostasis > ubiquitin-proteasome system > ubiquitin-fold protein conjugation > ubiquitin conjugation (ubiquitylation) > polyubiquitination > Ubc13-Uev1 conjugating E2 complex > component Uev1
Identifier: 19.2.2.1.5.1.2
Parent bin: Protein homeostasis > ubiquitin-proteasome system > ubiquitin-fold protein conjugation > ubiquitin conjugation (ubiquitylation) > polyubiquitination > Ubc13-Uev1 conjugating E2 complex
